Pentose phosphate pathway in Bacteroides clarus ERR2221286
Subsystem of AGORA2 Bacteroides clarus ERR2221286, a genome-scale metabolic model of Bacteroides clarus ERR2221286, version 2.01. It holds 18 reactions and 18 genes.

- ATP + 2-deoxy-D-ribose -> 2-deoxy-D-ribose 5-phosphate(2-) + ADP + proton in the cytosol. Deoxyribokinase (EC 2.7.1.15), encoded by ERR2221286.contigs.RAST.CDS.1244 or ERR2221286.contigs.RAST.CDS.3275 or ERR2221286.contigs.RAST.CDS.23.
- 2-deoxy-D-ribose 5-phosphate(2-) <-> Acetaldehyde + Glyceraldehyde 3-phosphate in the cytosol. 2-Deoxy-D-ribose-5-phosphate acetaldehyde-lyase (EC 4.1.2.4), encoded by ERR2221286.contigs.RAST.CDS.122.
- 2-Dehydro-3-deoxy-D-gluconate 6-phosphate <-> Glyceraldehyde 3-phosphate + Pyruvate in the cytosol. 2-dehydro-3-deoxy-D-gluconate-6-phosphate (EC 4.1.2.14), encoded by ERR2221286.contigs.RAST.CDS.2461 and ERR2221286.contigs.RAST.CDS.2461.
- Glyceraldehyde 3-phosphate + Sedoheptulose 7-phosphate <-> D-Erythrose 4-phosphate + D-Fructose 6-phosphate in the cytosol. Transaldolase (EC 2.2.1.2), encoded by ERR2221286.contigs.RAST.CDS.2626.
- Sedoheptulose 1,7-bisphosphate <-> Dihydroxyacetone phosphate + D-Erythrose 4-phosphate in the cytosol. Sedoheptulose 1,7-bisphosphate D-glyceraldehyde-3-phosphate-lyase (EC 4.1.2.13), encoded by ERR2221286.contigs.RAST.CDS.2368.
- D-Erythrose 4-phosphate + D-xylulose 5-phosphate(2-) <-> D-Fructose 6-phosphate + Glyceraldehyde 3-phosphate in the cytosol. Transketolase (EC 2.2.1.1), encoded by ERR2221286.contigs.RAST.CDS.1576.
- alpha-D-Ribose 5-phosphate + D-xylulose 5-phosphate(2-) <-> Glyceraldehyde 3-phosphate + Sedoheptulose 7-phosphate in the cytosol. Transketolase (EC 2.2.1.1), encoded by ERR2221286.contigs.RAST.CDS.1576.
- ATP + Sedoheptulose 7-phosphate -> ADP + proton + Sedoheptulose 1,7-bisphosphate in the cytosol. ATPSedoheptulose 7-phosphate 1-phosphotransferase (EC 2.7.1.11), encoded by ERR2221286.contigs.RAST.CDS.673 or ERR2221286.contigs.RAST.CDS.993.
- beta-D-glucose 6-phosphate + Nicotinamide adenine dinucleotide phosphate <-> 6-phospho-D-glucono-1,5-lactone + proton + Nicotinamide adenine dinucleotide phosphate - reduced in the cytosol. beta-D-Glucose-6-phosphateNADP+ 1-oxoreductase (EC 1.1.1.49), encoded by ERR2221286.contigs.RAST.CDS.724.
- 6-phospho-D-glucono-1,5-lactone + Water -> 6-Phospho-D-gluconate + proton in the cytosol. 6-Phosphogluconolactonase (EC 3.1.1.31), encoded by ERR2221286.contigs.RAST.CDS.725.
- 6-Phospho-D-gluconate + Nicotinamide adenine dinucleotide phosphate -> Carbon dioxide + Nicotinamide adenine dinucleotide phosphate - reduced + D-ribulose 5-phosphate(2-) in the cytosol. Phosphogluconate Dehydrogenase (EC 1.1.1.351, 1.1.1.44), encoded by ERR2221286.contigs.RAST.CDS.723.
- D-ribulose 5-phosphate(2-) <-> D-xylulose 5-phosphate(2-) in the cytosol. Ribulose 5-Phosphate 3-Epimerase (EC 5.1.3.1), encoded by ERR2221286.contigs.RAST.CDS.2930.
- alpha-D-Ribose 5-phosphate <-> D-ribulose 5-phosphate(2-) in the cytosol. Ribose-5-Phosphate Isomerase (EC 5.3.1.6), encoded by ERR2221286.contigs.RAST.CDS.2301 or ERR2221286.contigs.RAST.CDS.1577.
- 6-Phospho-D-gluconate + Nicotinamide adenine dinucleotide -> Carbon dioxide + Nicotinamide adenine dinucleotide - reduced + D-ribulose 5-phosphate(2-) in the cytosol. phosphogluconate dehydrogenase, NAD-dependent, encoded by ERR2221286.contigs.RAST.CDS.723.
- D-Glucose 6-phosphate + Nicotinamide adenine dinucleotide phosphate -> 6-phospho-D-glucono-1,5-lactone + proton + Nicotinamide adenine dinucleotide phosphate - reduced in the cytosol. glucose 6-phosphate dehydrogenase, encoded by ERR2221286.contigs.RAST.CDS.724.
- ATP + D-ribose -> ADP + proton + alpha-D-Ribose 5-phosphate in the cytosol. Ribokinase (EC 2.7.1.15), encoded by ERR2221286.contigs.RAST.CDS.1244 or ERR2221286.contigs.RAST.CDS.3275 or ERR2221286.contigs.RAST.CDS.23.
- ATP + alpha-D-Ribose 5-phosphate <-> AMP + proton + 5-Phospho-alpha-D-ribose 1-diphosphate in the cytosol. Phosphoribosylpyrophosphate Synthetase (EC 2.7.6.1), encoded by ERR2221286.contigs.RAST.CDS.2297.
- ATP + D-xylulose -> ADP + proton + D-xylulose 5-phosphate(2-) in the cytosol. Xylulokinase (EC 2.7.1.17), encoded by ERR2221286.contigs.RAST.CDS.792.